# Nicotinate and nicotinamide metabolism - Microcoleus vaginatus
KEGG pathway mvag00760
Organism: Microcoleus vaginatus (Prokaryotes > Bacteria > Cyanobacteriota > Microcoleus)
Derived from the reference map by orthology, which does not show that the pathway is active here.
Class: Metabolism > Metabolism of cofactors and vitamins

NAD biosynthesis, aspartate => quinolinate => NAD (module M00115, complete in this genome):
1) L-Aspartate => Iminoaspartate. L-Aspartate + Oxygen <=> Iminoaspartate + Hydrogen peroxide (R00481, EC 1.4.3.16). Catalysed by L-aspartate oxidase: nadB (D0A34_04345).
2) Iminoaspartate => Quinolinate. Quinolinate + 2 H2O + Orthophosphate <=> Iminoaspartate + Glycerone phosphate (R04292, EC 2.5.1.72). Catalysed by quinolinate synthase: nadA (D0A34_06790).
3) Quinolinate => Nicotinate D-ribonucleotide. Nicotinate D-ribonucleotide + Diphosphate + CO2 <=> Quinolinate + 5-Phospho-alpha-D-ribose 1-diphosphate (R03348, EC 2.4.2.19). Catalysed by nicotinate-nucleotide pyrophosphorylase (carboxylating): D0A34_19175.
4) Nicotinate D-ribonucleotide <=> Deamino-NAD+. ATP + Nicotinate D-ribonucleotide <=> Diphosphate + Deamino-NAD+ (R03005, EC 2.7.7.18). Catalysed by nicotinate-nucleotide adenylyltransferase: D0A34_24135, nadD (D0A34_01285).
5) Deamino-NAD+ => NAD+. ATP + Deamino-NAD+ + L-Glutamine + H2O <=> AMP + Diphosphate + NAD+ + L-Glutamate (R00257, EC 6.3.5.1). Catalysed by NAD+ synthase (glutamine-hydrolysing): D0A34_24150.

Further reactions:
Succinate semialdehyde => Succinate. Succinate semialdehyde + NAD+ + H2O <=> Succinate + NADH + H+ (R00713, EC 1.2.1.16). Catalysed by succinate-semialdehyde dehydrogenase / glutarate-semialdehyde dehydrogenase: D0A34_22115.
Succinate semialdehyde => Succinate. Succinate semialdehyde + NADP+ + H2O <=> Succinate + NADPH + H+ (R00714, EC 1.2.1.16, 1.2.1.79). Catalysed by succinate-semialdehyde dehydrogenase / glutarate-semialdehyde dehydrogenase: D0A34_22115.
Nicotinate D-ribonucleotide <=> Nicotinate. Nicotinate D-ribonucleotide + Diphosphate + ADP + Orthophosphate <=> Nicotinate + 5-Phospho-alpha-D-ribose 1-diphosphate + ATP + H2O + H+ (R01724, EC 6.3.4.21). Catalysed by nicotinate phosphoribosyltransferase: D0A34_24130.
Nicotinate D-ribonucleotide => Nicotinate D-ribonucleoside. Nicotinate D-ribonucleotide + H2O <=> Nicotinate D-ribonucleoside + Orthophosphate (R03346, EC 3.1.3.5). Catalysed by 5'/3'-nucleotidase: surE (D0A34_23510), surE (D0A34_05685).
Nicotinamide D-ribonucleotide <=> NAD+. ATP + Nicotinamide D-ribonucleotide <=> Diphosphate + NAD+ (R00137, EC 2.7.7.18). Catalysed by nicotinate-nucleotide adenylyltransferase: D0A34_24135, nadD.
NAD+ => NADP+. ATP + NAD+ <=> ADP + NADP+ (R00104, EC 2.7.1.23). Catalysed by NAD+ kinase: D0A34_20780, D0A34_21110.
NAD+ <=> NADP+. NADPH + NAD+ + H+ <=> NADP+ + NADH + H+ (R13176, EC 7.1.1.1). Catalysed by proton-translocating NAD(P)+ transhydrogenase subunit alpha: D0A34_07175, D0A34_07180; proton-translocating NAD(P)+ transhydrogenase subunit beta: D0A34_07170.
Nicotinamide D-ribonucleotide => Nicotinamide-beta-riboside. Nicotinamide D-ribonucleotide + H2O <=> Nicotinamide-beta-riboside + Orthophosphate (R02323, EC 3.1.3.5). Catalysed by 5'/3'-nucleotidase: surE.

Modules complete in this genome:
NAD biosynthesis, aspartate => quinolinate => NAD (M00115)
